Purine metabolism - Silvanigrella aquatica
KEGG pathway saqi00230
Organism: Silvanigrella aquatica (Prokaryotes > Bacteria > Bdellovibrionota > Silvanigrella)
The steps and any description are KEGG's general ones. This genome's genes are matched to them by orthology.
Class: Metabolism > Nucleotide metabolism

Adenine ribonucleotide biosynthesis, IMP => ADP,ATP (module M00049, complete in this genome):
Step 1: IMP => N6-(1,2-Dicarboxyethyl)-AMP. GTP + IMP + L-Aspartate <=> GDP + Orthophosphate + N6-(1,2-Dicarboxyethyl)-AMP (R01135, EC 6.3.4.4). Catalysed by adenylosuccinate synthase: AXG55_09420.
Step 2: N6-(1,2-Dicarboxyethyl)-AMP => AMP. N6-(1,2-Dicarboxyethyl)-AMP <=> Fumarate + AMP (R01083, EC 4.3.2.2). Catalysed by adenylosuccinate lyase: AXG55_05555.
Step 3: AMP <=> ADP. ATP + AMP <=> 2 ADP (R00127, EC 2.7.4.3). Catalysed by adenylate kinase: AXG55_10510, AXG55_11580.
Step 4: ADP <=> ATP. ATP + NDP <=> ADP + Nucleoside triphosphate (R00331, EC 2.7.4.6). Catalysed by nucleoside-diphosphate kinase: AXG55_14120.

Deoxyribonucleotide biosynthesis, ADP/GDP/CDP/UDP => dATP/dGTP/dCTP/dUTP (module M00053, complete in this genome):
Step 1: ADP => dADP. dADP + Thioredoxin disulfide + H2O <=> Thioredoxin + ADP (R02017, EC 1.17.4.1). Catalysed by ribonucleoside-diphosphate reductase alpha chain: AXG55_02340, AXG55_07380; ribonucleoside-diphosphate reductase beta chain: AXG55_07375.
Step 2: dADP <=> dATP. ATP + dADP <=> ADP + dATP (R01137, EC 2.7.4.6). Catalysed by nucleoside-diphosphate kinase: AXG55_14120.
Step 3: New starting compound: GDP => dGDP. dGDP + Thioredoxin disulfide + H2O <=> GDP + Thioredoxin (R02019, EC 1.17.4.1). Catalysed by ribonucleoside-diphosphate reductase alpha chain: AXG55_02340, AXG55_07380; ribonucleoside-diphosphate reductase beta chain: AXG55_07375.
Step 4: dGDP <=> dGTP. ATP + dGDP <=> ADP + dGTP (R01857, EC 2.7.4.6). Catalysed by nucleoside-diphosphate kinase: AXG55_14120.
Step 5: New starting compound: CDP => dCDP. dCDP + Thioredoxin disulfide + H2O <=> Thioredoxin + CDP (R02024, EC 1.17.4.1). Catalysed by ribonucleoside-diphosphate reductase alpha chain: AXG55_02340, AXG55_07380; ribonucleoside-diphosphate reductase beta chain: AXG55_07375.
Step 6: dCDP => dCTP. ATP + dCDP <=> ADP + dCTP (R02326, EC 2.7.4.6). Catalysed by nucleoside-diphosphate kinase: AXG55_14120.
Step 7: New starting compound: UDP => dUDP. dUDP + Thioredoxin disulfide + H2O <=> Thioredoxin + UDP (R02018, EC 1.17.4.1). Catalysed by ribonucleoside-diphosphate reductase alpha chain: AXG55_02340, AXG55_07380; ribonucleoside-diphosphate reductase beta chain: AXG55_07375.
Step 8: dUDP => dUTP. ATP + dUDP <=> ADP + dUTP (R02331, EC 2.7.4.6). Catalysed by nucleoside-diphosphate kinase: AXG55_14120.

De novo purine biosynthesis, PRPP + glutamine => IMP (module M00048, partly present):
Step 1: 5-Phospho-alpha-D-ribose 1-diphosphate + L-Glutamine => 5-Phosphoribosylamine. 5-Phosphoribosylamine + Diphosphate + L-Glutamate <=> L-Glutamine + 5-Phospho-alpha-D-ribose 1-diphosphate + H2O (R01072, EC 2.4.2.14). Catalysed by amidophosphoribosyltransferase: AXG55_05540.
Step 2: 5-Phosphoribosylamine => 5'-Phosphoribosylglycinamide. ATP + 5-Phosphoribosylamine + Glycine <=> ADP + Orthophosphate + 5'-Phosphoribosylglycinamide (R04144, EC 6.3.4.13). Catalysed by fusion protein PurCD: AXG55_05520.
Step 3: 5'-Phosphoribosylglycinamide => 5'-Phosphoribosyl-N-formylglycinamide. 10-Formyltetrahydrofolate + 5'-Phosphoribosylglycinamide <=> Tetrahydrofolate + 5'-Phosphoribosyl-N-formylglycinamide (R04325, EC 2.1.2.2). Catalysed by phosphoribosylglycinamide formyltransferase 1: AXG55_05515.
Step 4: 5'-Phosphoribosyl-N-formylglycinamide => 2-(Formamido)-N1-(5'-phosphoribosyl)acetamidine. ATP + 5'-Phosphoribosyl-N-formylglycinamide + L-Glutamine + H2O <=> ADP + Orthophosphate + 2-(Formamido)-N1-(5'-phosphoribosyl)acetamidine + L-Glutamate (R04463, EC 6.3.5.3). Catalysed by phosphoribosylformylglycinamidine synthase subunit PurQ / glutaminase: AXG55_05550; phosphoribosylformylglycinamidine synthase subunit PurL: AXG55_05545.
Step 5: 2-(Formamido)-N1-(5'-phosphoribosyl)acetamidine => Aminoimidazole ribotide. ATP + 2-(Formamido)-N1-(5'-phosphoribosyl)acetamidine <=> ADP + Orthophosphate + Aminoimidazole ribotide (R04208, EC 6.3.3.1). Catalysed by phosphoribosylformylglycinamidine cyclo-ligase: AXG55_05510.
Step 6: Aminoimidazole ribotide => 5-Carboxyamino-1-(5-phospho-D-ribosyl)imidazole. ATP + Aminoimidazole ribotide + HCO3- <=> ADP + Orthophosphate + 5-Carboxyamino-1-(5-phospho-D-ribosyl)imidazole (R07404, EC 6.3.4.18). Catalysed by 5-(carboxyamino)imidazole ribonucleotide synthase: AXG55_05530.
Step 7: 5-Carboxyamino-1-(5-phospho-D-ribosyl)imidazole <=> 1-(5-Phospho-D-ribosyl)-5-amino-4-imidazolecarboxylate (R07405, EC 5.4.99.18). Catalysed by 5-(carboxyamino)imidazole ribonucleotide mutase: AXG55_05535.
Step 8: 1-(5-Phospho-D-ribosyl)-5-amino-4-imidazolecarboxylate <=> 1-(5'-Phosphoribosyl)-5-amino-4-(N-succinocarboxamide)-imidazole. ATP + 1-(5-Phospho-D-ribosyl)-5-amino-4-imidazolecarboxylate + L-Aspartate <=> ADP + Orthophosphate + 1-(5'-Phosphoribosyl)-5-amino-4-(N-succinocarboxamide)-imidazole (R04591, EC 6.3.2.6). Catalysed by fusion protein PurCD: AXG55_05520.
Step 9: 1-(5'-Phosphoribosyl)-5-amino-4-(N-succinocarboxamide)-imidazole <=> 1-(5'-Phosphoribosyl)-5-amino-4-imidazolecarboxamide. 1-(5'-Phosphoribosyl)-5-amino-4-(N-succinocarboxamide)-imidazole <=> Fumarate + 1-(5'-Phosphoribosyl)-5-amino-4-imidazolecarboxamide (R04559, EC 4.3.2.2). Catalysed by adenylosuccinate lyase: AXG55_05555.
Step 10: 1-(5'-Phosphoribosyl)-5-amino-4-imidazolecarboxamide => 1-(5'-Phosphoribosyl)-5-formamido-4-imidazolecarboxamide. 10-Formyltetrahydrofolate + 1-(5'-Phosphoribosyl)-5-amino-4-imidazolecarboxamide <=> Tetrahydrofolate + 1-(5'-Phosphoribosyl)-5-formamido-4-imidazolecarboxamide (R04560, EC 2.1.2.3). Catalysed by phosphoribosylaminoimidazolecarboxamide formyltransferase / IMP cyclohydrolase: AXG55_12510.
Step 11: 1-(5'-Phosphoribosyl)-5-formamido-4-imidazolecarboxamide <=> IMP. IMP + H2O <=> 1-(5'-Phosphoribosyl)-5-formamido-4-imidazolecarboxamide (R01127, EC 3.5.4.10). Catalysed by phosphoribosylaminoimidazolecarboxamide formyltransferase / IMP cyclohydrolase: AXG55_12510.

Guanine ribonucleotide biosynthesis, IMP => GDP,GTP (module M00050, partly present):
Step 1: IMP => Xanthosine 5'-phosphate. IMP + NAD+ + H2O <=> Xanthosine 5'-phosphate + NADH + H+ (R01130, EC 1.1.1.205). Catalysed by IMP dehydrogenase: AXG55_13570.
Step 2: Xanthosine 5'-phosphate => GMP. ATP + Xanthosine 5'-phosphate + Ammonia <=> AMP + Diphosphate + GMP (R01230, EC 6.3.5.2). Catalysed by GMP synthase (glutamine-hydrolysing): AXG55_13575. Alternatively: ATP + Xanthosine 5'-phosphate + L-Glutamine + H2O <=> AMP + Diphosphate + GMP + L-Glutamate (R01231, EC 6.3.5.2). Catalysed by GMP synthase (glutamine-hydrolysing): AXG55_13575.
Step 3: GMP <=> GDP. Reaction R00332. No gene is listed for this step.
Step 4: GDP <=> GTP. ATP + GDP <=> ADP + GTP (R00330, EC 2.7.4.6). Catalysed by nucleoside-diphosphate kinase: AXG55_14120.

Guanine ribonucleotide degradation, GMP => Urate (module M00959, partly present):
Step 1: GMP => Guanosine. GMP + H2O <=> Guanosine + Orthophosphate (R01227, EC 3.1.3.5). Catalysed by 5'/3'-nucleotidase: AXG55_05255.
Step 2: Guanosine <=> Guanine. Guanosine + Orthophosphate <=> Guanine + alpha-D-Ribose 1-phosphate (R02147, EC 2.4.2.1). Catalysed by purine-nucleoside phosphorylase: AXG55_09560.
Step 3: Guanine => Xanthine. Reaction R01676. No gene is listed for this step.
Step 4: Xanthine => Urate. Reaction R02103 or R02107. No gene is listed for this step.

Further reactions:
- IMP => Inosine. IMP + H2O <=> Inosine + Orthophosphate (R01126, EC 3.1.3.5). Catalysed by 5'/3'-nucleotidase: AXG55_05255.
- AMP => Adenosine. AMP + H2O <=> Adenosine + Orthophosphate (R00183, EC 3.1.3.5). Catalysed by 5'/3'-nucleotidase: AXG55_05255.
- Inosine <=> Hypoxanthine. Inosine + Orthophosphate <=> Hypoxanthine + alpha-D-Ribose 1-phosphate (R01863, EC 2.4.2.1). Catalysed by purine-nucleoside phosphorylase: AXG55_09560.
- D-Ribose 5-phosphate => 5-Phospho-alpha-D-ribose 1-diphosphate. ATP + D-Ribose 5-phosphate <=> AMP + 5-Phospho-alpha-D-ribose 1-diphosphate (R01049, EC 2.7.6.1). Catalysed by ribose-phosphate pyrophosphokinase: AXG55_08270.
- 1-(5'-Phosphoribosyl)-5-amino-4-imidazolecarboxamide <=> 5-Amino-4-imidazolecarboxyamide. 1-(5'-Phosphoribosyl)-5-amino-4-imidazolecarboxamide + Diphosphate <=> 5-Amino-4-imidazolecarboxyamide + 5-Phospho-alpha-D-ribose 1-diphosphate (R04378, EC 2.4.2.7). Catalysed by adenine phosphoribosyltransferase: AXG55_06765.
- AMP => Adenine. AMP + H2O <=> Adenine + D-Ribose 5-phosphate (R00182, EC 3.2.2.4). Catalysed by AMP nucleosidase: AXG55_02180.
- Adenine => Hypoxanthine. Adenine + H2O <=> Hypoxanthine + Ammonia (R01244, EC 3.5.4.2). Catalysed by adenine deaminase: AXG55_04380.
- Hypoxanthine => IMP. IMP + Diphosphate <=> Hypoxanthine + 5-Phospho-alpha-D-ribose 1-diphosphate (R01132, EC 2.4.2.8). Catalysed by hypoxanthine phosphoribosyltransferase: AXG55_09565.
- Adenine <=> Deoxyadenosine. Deoxyadenosine + Orthophosphate <=> Adenine + 2-Deoxy-D-ribose 1-phosphate (R02557, EC 2.4.2.1). Catalysed by purine-nucleoside phosphorylase: AXG55_09560.
- dAMP <=> dADP. ATP + dAMP <=> ADP + dADP (R01547, EC 2.7.4.3). Catalysed by adenylate kinase: AXG55_10510, AXG55_11580.
- dAMP <=> Deoxyadenosine. dAMP + H2O <=> Deoxyadenosine + Orthophosphate (R02088, EC 3.1.3.5). Catalysed by 5'/3'-nucleotidase: AXG55_05255.
- Deoxyinosine <=> Hypoxanthine. Deoxyinosine + Orthophosphate <=> Hypoxanthine + 2-Deoxy-D-ribose 1-phosphate (R02748, EC 2.4.2.1). Catalysed by purine-nucleoside phosphorylase: AXG55_09560.
- AMP <=> Adenine. AMP + Diphosphate <=> Adenine + 5-Phospho-alpha-D-ribose 1-diphosphate (R00190, EC 2.4.2.7). Catalysed by adenine phosphoribosyltransferase: AXG55_06765.
- Adenosine <=> Adenine. Adenosine + Orthophosphate <=> Adenine + alpha-D-Ribose 1-phosphate (R01561, EC 2.4.2.1). Catalysed by purine-nucleoside phosphorylase: AXG55_09560.
- Xanthine => Xanthosine 5'-phosphate. Xanthosine 5'-phosphate + Diphosphate <=> Xanthine + 5-Phospho-alpha-D-ribose 1-diphosphate (R02142, EC 2.4.2.8). Catalysed by hypoxanthine phosphoribosyltransferase: AXG55_09565.
- Xanthosine 5'-phosphate => Xanthosine. Xanthosine 5'-phosphate + H2O <=> Xanthosine + Orthophosphate (R02719, EC 3.1.3.5). Catalysed by 5'/3'-nucleotidase: AXG55_05255.
- Xanthosine <=> Xanthine. Xanthosine + Orthophosphate <=> Xanthine + alpha-D-Ribose 1-phosphate (R02297, EC 2.4.2.1). Catalysed by purine-nucleoside phosphorylase: AXG55_09560.
- P1,P4-Bis(5'-adenosyl)tetraphosphate => ADP. P1,P4-Bis(5'-adenosyl)tetraphosphate + H2O <=> 2 ADP (R00125, EC 3.6.1.41). Catalysed by bis(5'-nucleosyl)-tetraphosphatase (symmetrical): AXG55_06875.
- ATP => 3',5'-Cyclic AMP. ATP <=> 3',5'-Cyclic AMP + Diphosphate (R00089, EC 4.6.1.1). Catalysed by adenylate cyclase: AXG55_11780.
- 3',5'-Cyclic AMP => AMP. 3',5'-Cyclic AMP + H2O <=> AMP (R00191, EC 3.1.4.53). Catalysed by 3',5'-cyclic-AMP phosphodiesterase: AXG55_04860.
- Guanine => GMP. GMP + Diphosphate <=> Guanine + 5-Phospho-alpha-D-ribose 1-diphosphate (R01229, EC 2.4.2.8). Catalysed by hypoxanthine phosphoribosyltransferase: AXG55_09565.
- dGMP <=> Deoxyguanosine. dGMP + H2O <=> Deoxyguanosine + Orthophosphate (R01968, EC 3.1.3.5). Catalysed by 5'/3'-nucleotidase: AXG55_05255.
- N6-Succino-2-amino-2'-deoxyadenylate => dZMP. N6-Succino-2-amino-2'-deoxyadenylate <=> dZMP + Fumarate (R12851, EC 4.3.2.2). Catalysed by adenylosuccinate lyase: AXG55_05555.
- dZDP => dZTP. dZDP + ATP <=> dZTP + ADP (R12853, EC 2.7.4.6). Catalysed by nucleoside-diphosphate kinase: AXG55_14120.
- Deoxyguanosine <=> Guanine. Deoxyguanosine + Orthophosphate <=> Guanine + 2-Deoxy-D-ribose 1-phosphate (R01969, EC 2.4.2.1). Catalysed by purine-nucleoside phosphorylase: AXG55_09560.
- GTP => Guanosine 3'-diphosphate 5'-triphosphate. ATP + GTP <=> AMP + Guanosine 3'-diphosphate 5'-triphosphate (R00429, EC 2.7.6.5). Catalysed by GTP diphosphokinase / guanosine-3',5'-bis(diphosphate) 3'-diphosphatase: AXG55_04585.
- Guanosine 3'-diphosphate 5'-triphosphate <=> Guanosine 3',5'-bis(diphosphate). Guanosine 3'-diphosphate 5'-triphosphate + H2O <=> Guanosine 3',5'-bis(diphosphate) + Orthophosphate (R03409, EC 3.6.1.11, 3.6.1.40). Catalysed by exopolyphosphatase / guanosine-5'-triphosphate,3'-diphosphate pyrophosphatase: AXG55_00785.
- Guanosine 3',5'-bis(diphosphate) <=> GDP. Guanosine 3',5'-bis(diphosphate) + H2O <=> GDP + Diphosphate (R00336, EC 3.1.7.2). Catalysed by GTP diphosphokinase / guanosine-3',5'-bis(diphosphate) 3'-diphosphatase: AXG55_04585.
- GTP => 3',5'-Cyclic GMP. GTP <=> 3',5'-Cyclic GMP + Diphosphate (R00434, EC 4.6.1.1). Catalysed by adenylate cyclase: AXG55_11780.
- IDP <=> ITP. ATP + IDP <=> ADP + ITP (R00722, EC 2.7.4.6). Catalysed by nucleoside-diphosphate kinase: AXG55_14120.
- alpha-D-Ribose 1-phosphate <=> D-Ribose 5-phosphate (R01057, EC 5.4.2.2). Catalysed by phosphoglucomutase: AXG55_03800.
- dIDP <=> dITP. ATP + dIDP <=> ADP + dITP (R03530, EC 2.7.4.6). Catalysed by nucleoside-diphosphate kinase: AXG55_14120.
- 2',3'-Cyclic AMP => 3'-AMP. 2',3'-Cyclic AMP + H2O <=> 3'-AMP (R03537, EC 3.1.4.16). Catalysed by 2',3'-cyclic-nucleotide 2'-phosphodiesterase / 3'-nucleotidase: AXG55_11145; 2',3'-cyclic-nucleotide 2'-phosphodiesterase: AXG55_02970.
- 3'-AMP => Adenosine. 3'-AMP + H2O <=> Adenosine + Orthophosphate (R01562, EC 3.1.3.6). Catalysed by 2',3'-cyclic-nucleotide 2'-phosphodiesterase / 3'-nucleotidase: AXG55_11145; 5'/3'-nucleotidase: AXG55_05255.
- 2',3'-Cyclic GMP => Guanosine 3'-phosphate. 2',3'-Cyclic GMP + H2O <=> Guanosine 3'-phosphate (R05135, EC 3.1.4.16). Catalysed by 2',3'-cyclic-nucleotide 2'-phosphodiesterase / 3'-nucleotidase: AXG55_11145; 2',3'-cyclic-nucleotide 2'-phosphodiesterase: AXG55_02970.
- Guanosine 3'-phosphate => Guanosine. Guanosine 3'-phosphate + H2O <=> Guanosine + Orthophosphate (R02148, EC 3.1.3.6). Catalysed by 2',3'-cyclic-nucleotide 2'-phosphodiesterase / 3'-nucleotidase: AXG55_11145; 5'/3'-nucleotidase: AXG55_05255.

Modules complete in this genome:
- Adenine ribonucleotide biosynthesis, IMP => ADP,ATP (M00049)
- Deoxyribonucleotide biosynthesis, ADP/GDP/CDP/UDP => dATP/dGTP/dCTP/dUTP (M00053)
- PRPP biosynthesis, ribose-5P => PRPP (M00005)
